Organism: Brassica rapa
Source: MapMan bin assignment (PLAZA 5.0)

Genes assigned to this bin (3):
- BraA10t42836Z
- BraA03t10955Z
- BraA08t35479Z

MapMan bin: Cellular respiration > oxidative phosphorylation > alternative NAD(P)H dehydrogenase activities > type-II NAD(P)H dehydrogenase activities > NAD(P)H dehydrogenase (NDA)
Identifier: 2.4.2.1.1
Parent bin: Cellular respiration > oxidative phosphorylation > alternative NAD(P)H dehydrogenase activities > type-II NAD(P)H dehydrogenase activities
